# Mismatch repair - Formosa bonchosmolovskayae
KEGG pathway fbh03430
Organism: Formosa bonchosmolovskayae (Prokaryotes > Bacteria > Bacteroidota > Formosa)
Projected from a reference pathway through KEGG orthologs, so not all of it need apply to this organism.
Only part of this genome's gene assignments is listed here.
Class: Genetic Information Processing > Replication and repair

[Genes]
  dnaN (ACKC83_16845): DNA polymerase III subunit beta [K02338; EC 2.7.7.7]
